Pentose phosphate pathway in Marinomonas alcarazii

Class: Carbohydrate degradation. Proteins placed by automatic annotation (unreviewed entries).

Sub-pathway: D-ribose 5-phosphate from D-ribulose 5-phosphate (non-oxidative stage)
Step 1 of 1: ribose-5-phosphate isomerase (EC 5.3.1.6). Genes: rpiA (DFP75_108131, A0A318UWQ3)
  aldehydo-D-ribose 5-phosphate = D-ribulose 5-phosphate [RHEA:14657]

Sub-pathway: D-glyceraldehyde 3-phosphate and beta-D-fructose 6-phosphate from D-ribose 5-phosphate and D-xylulose 5-phosphate (non-oxidative stage)
Step 2 of 3: transaldolase (EC 2.2.1.2). Genes: tal (DFP75_101595, A0A318VA68)
  D-sedoheptulose 7-phosphate + D-glyceraldehyde 3-phosphate = D-erythrose 4-phosphate + beta-D-fructose 6-phosphate [RHEA:17053]

Sub-pathway: D-ribulose 5-phosphate from D-glucose 6-phosphate (oxidative stage)
Step 1 of 3: glucose-6-phosphate dehydrogenase (NADP(+)) (EC 1.1.1.49); glucose-6-phosphate dehydrogenase [NAD(P)(+)] (EC 1.1.1.363). Genes: zwf (DFP75_10460, A0A318V1K9)
  D-glucose 6-phosphate + NADP(+) = 6-phospho-D-glucono-1,5-lactone + NADPH + H(+) [RHEA:15841]
Step 3 of 3: phosphogluconate dehydrogenase (NADP(+)-dependent, decarboxylating) (EC 1.1.1.44). Genes: DFP75_104150 (A0A318V1K0)
  6-phospho-D-gluconate + NADP(+) = D-ribulose 5-phosphate + CO2 + NADPH [RHEA:10116]
